ITGA7
Organism: Bos taurus

Ligands in cell-cell communication lists:
- COMP (Cartilage oligomeric matrix protein): listed by ConnectomeDB2025; inferred from the human pair; PMID 20019333
- LAMA1: listed by ConnectomeDB2025; inferred from the human pair; PMID 11278916, 16413178
- LAMA2: listed by ConnectomeDB2025; inferred from the human pair; PMID 11278916, 16413178
- LAMA5: listed by ConnectomeDB2025; inferred from the human pair; PMID 16413178
- LAMB1: listed by ConnectomeDB2025; inferred from the human pair; PMID 11278916, 16413178, 1839357
- LAMB2: listed by ConnectomeDB2025; inferred from the human pair; PMID 16413178
- LAMC1: listed by ConnectomeDB2025; inferred from the human pair; PMID 11278916, 16413178
- TIMP3 (Metalloproteinase inhibitor 3): listed by ConnectomeDB2025; inferred from the human pair; PMID 23830872
- TNC: listed by ConnectomeDB2025; inferred from the human pair; PMID 14715956